MapMan bin: Photosynthesis > photophosphorylation > cyclic electron flow > PGR5-PGRL1 complex
Species: Aquilegia oxysepala
Database: MapMan bin assignment (PLAZA 5.0)
Identifier: 1.1.6.1
Parent bin: Photosynthesis > photophosphorylation > cyclic electron flow
Child terms with annotated genes: Photosynthesis > photophosphorylation > cyclic electron flow > PGR5-PGRL1 complex > component PGR5 (2); Photosynthesis > photophosphorylation > cyclic electron flow > PGR5-PGRL1 complex > component PGRL1 (1)

Photosynthesis > photophosphorylation > cyclic electron flow > PGR5-PGRL1 complex > component PGR5 (2):
Aqoxy2G03727 Aqoxy5G00162

Photosynthesis > photophosphorylation > cyclic electron flow > PGR5-PGRL1 complex > component PGRL1 (1):
Aqoxy7G00504
